# Elongation of very long chain fatty acids protein 5 (ELOVL5, UniProt Q2KJD9)

Organism: Bos taurus
EC: 2.3.1.199

## Function
Catalyzes the first and rate-limiting reaction of the four that constitute the long-chain fatty acids elongation cycle. This endoplasmic reticulum-bound enzymatic process, allows the addition of 2 carbons to the chain of long- and very long-chain fatty acids/VLCFAs per cycle. Condensing enzyme that acts specifically toward polyunsaturated acyl-CoA with the higher activity toward C18:3(n-6) acyl-CoA. May participate in the production of monounsaturated and of polyunsaturated VLCFAs of different chain lengths that are involved in multiple biological processes as precursors of membrane lipids and lipid mediators.

## Reactions catalysed
Stearidonic acid => Cis-8,11,14,17-Eicosatetraenoic acid
Eicosapentaenoic acid => Docosapentaenoic acid (22n-3)
γ-Linolenic acid => 8,11,14-Eicosatrienoic acid
Arachidonic acid => Adrenic acid